MapMan bin: Nutrient uptake > metal homeostasis > copper > regulation > bHLH-Ib-class iron/copper homeostasis regulator
Species: Quercus lobata
Database: MapMan bin assignment (PLAZA 5.0)
Identifier: 25.4.3.1.3
Parent bin: Nutrient uptake > metal homeostasis > copper > regulation

Genes assigned to this bin (4):
- QL08p016010
- LOC115951545 (transcription factor ORG2-like)
- QL08p015482
- QL02p099184
